# Carbohydrate metabolism > nucleotide sugar biosynthesis > UDP-D-xylose biosynthesis

Organism: Vanilla planifolia
Source: MapMan bin assignment (PLAZA 5.0)

Carbohydrate metabolism > nucleotide sugar biosynthesis > UDP-D-xylose biosynthesis > UDP-D-glucuronic acid decarboxylase (10):
- HPP92_000713
- HPP92_001314
- HPP92_001315
- HPP92_001351
- HPP92_001352
- HPP92_001367
- HPP92_001448
- HPP92_002148
- HPP92_002149
- HPP92_019810

Carbohydrate metabolism > nucleotide sugar biosynthesis > UDP-D-xylose biosynthesis > UDP-D-apiose / UPD-D-xylose synthetase (2):
HPP92_006432 HPP92_011556

Identifier: 3.13.5
Parent bin: Carbohydrate metabolism > nucleotide sugar biosynthesis
Child terms with annotated genes: Carbohydrate metabolism > nucleotide sugar biosynthesis > UDP-D-xylose biosynthesis > UDP-D-glucuronic acid decarboxylase (10); Carbohydrate metabolism > nucleotide sugar biosynthesis > UDP-D-xylose biosynthesis > UDP-D-apiose / UPD-D-xylose synthetase (2)
